One subsystem of EMBL GEMs Actinopolyspora xinjiangensis DSM 46732, a genome-scale metabolic model of Actinopolyspora xinjiangensis DSM 46732: 3 reactions and 4 genes.
The model file names no subsystems; reactions are grouped by the subsystem or pathway that their identifiers have in BiGG, VMH, KEGG or MetaCyc, so a group may be only a fragment of its pathway.

1. Glyoxalate carboligase, EC 4.1.1.47
   2 Glyoxylate + H+ -> 2-Hydroxy-3-oxopropanoate + CO2  (cytosol)
   Genes: WP_092597553.1

2. Glycerate kinase, EC 2.7.1.31
   ATP + (R)-Glycerate -> 3-Phospho-D-glycerate + ADP + H+  (cytosol)
   Genes: WP_092597556.1 or WP_092599142.1

3. Glycolate dehydrogenase (NAD), EC 1.1.1.79
   Glyoxylate + H+ + Nicotinamide adenine dinucleotide - reduced -> Glycolate + Nicotinamide adenine dinucleotide  (cytosol)
   Genes: WP_092598771.1

Genes: WP_092597553.1, WP_092597556.1, WP_092599142.1, WP_092598771.1

Subsystem: Glyoxylate Metabolism